MapMan bin: Multi-process regulation > G-protein-dependent signalling > heterotrimeric G-protein complex
Species: Marchantia polymorpha
Database: MapMan bin assignment (MapMan store resource 538)
Identifier: 27.9.2
Parent bin: Multi-process regulation > G-protein-dependent signalling
Child terms with annotated genes: Multi-process regulation > G-protein-dependent signalling > heterotrimeric G-protein complex > canonical component alpha (GPA) (1); Multi-process regulation > G-protein-dependent signalling > heterotrimeric G-protein complex > non-canonical component alpha (XLG) (1); Multi-process regulation > G-protein-dependent signalling > heterotrimeric G-protein complex > component beta (1); Multi-process regulation > G-protein-dependent signalling > heterotrimeric G-protein complex > component gamma (1)

Multi-process regulation > G-protein-dependent signalling > heterotrimeric G-protein complex > canonical component alpha (GPA) (1):
mapoly0023s0017

Multi-process regulation > G-protein-dependent signalling > heterotrimeric G-protein complex > non-canonical component alpha (XLG) (1):
mapoly0129s0046

Multi-process regulation > G-protein-dependent signalling > heterotrimeric G-protein complex > component beta (1):
- mapoly0056s0121

Multi-process regulation > G-protein-dependent signalling > heterotrimeric G-protein complex > component gamma (1):
- mapoly0073s0064
